Organism: Catagonus wagneri. Proteins placed by automatic annotation (unreviewed entries).

Sub-pathway: myo-inositol from D-glucose 6-phosphate
Step 1 of 2: inositol-3-phosphate synthase (EC 5.5.1.4). Genes: ISYNA1 (A0A8C3X284)
  D-glucose 6-phosphate = 1D-myo-inositol 3-phosphate [RHEA:10716]
Step 2 of 2: inositol-phosphate phosphatase (EC 3.1.3.25). Genes: IMPA1 (A0A8C3WIP2)
  a myo-inositol phosphate + H2O = myo-inositol + phosphate [RHEA:24056]
Step 2 of 2: inositol-phosphate phosphatase (EC 3.1.3.25); D-galactose 1-phosphate phosphatase (EC 3.1.3.94). Genes: IMPA1 (A0A8C3WIV9)
  a myo-inositol phosphate + H2O = myo-inositol + phosphate [RHEA:24056]
  glycerol 2-phosphate + H2O = glycerol + phosphate [RHEA:13105]
  1D-myo-inositol 3-phosphate + H2O = myo-inositol + phosphate [RHEA:30739]
  1D-myo-inositol 5-phosphate + H2O = myo-inositol + phosphate [RHEA:44156]
  adenosine 2'-phosphate + H2O = adenosine + phosphate [RHEA:37343]
  alpha-D-glucose 1-phosphate + H2O = D-glucose + phosphate [RHEA:19933]
  1D-myo-inositol 6-phosphate + H2O = myo-inositol + phosphate [RHEA:44160]
  1D-myo-inositol 1-phosphate + H2O = myo-inositol + phosphate [RHEA:27670]
  alpha-D-galactose 1-phosphate + H2O = D-galactose + phosphate [RHEA:29315]
  1D-myo-inositol 4-phosphate + H2O = myo-inositol + phosphate [RHEA:30735]
  1D-myo-inositol 2-phosphate + H2O = myo-inositol + phosphate [RHEA:44152]
  D-glucose 6-phosphate + H2O = D-glucose + phosphate [RHEA:16689]
  scyllo-inositol 1-phosphate + H2O = scyllo-inositol + phosphate [RHEA:82131]
  beta-D-fructose 1-phosphate + H2O = D-fructose + phosphate [RHEA:35603]
Step 2 of 2: inositol-phosphate phosphatase (EC 3.1.3.25); D-galactose 1-phosphate phosphatase (EC 3.1.3.94). Genes: IMPA2 (A0A8C3X318)
  a myo-inositol phosphate + H2O = myo-inositol + phosphate [RHEA:24056]
  alpha-D-galactose 1-phosphate + H2O = D-galactose + phosphate [RHEA:29315]
  scyllo-inositol 1-phosphate + H2O = scyllo-inositol + phosphate [RHEA:82131]
  D-glucose 6-phosphate + H2O = D-glucose + phosphate [RHEA:16689]
  beta-D-fructose 1-phosphate + H2O = D-fructose + phosphate [RHEA:35603]

Pathway: myo-inositol biosynthesis (polyol metabolism) in Catagonus wagneri.
